Protein glycosylation in Sanguibacter keddieii DSM 10542

Class: Protein modification. Proteins placed by automatic annotation (unreviewed entries).

Other members. Genes: Sked_30410 (D1BCF4)
